One subsystem of EMBL GEMs Agrococcus baldri IAM 15147, a genome-scale metabolic model of Agrococcus baldri IAM 15147: 4 reactions and 1 gene.
The model file names no subsystems; reactions are grouped by the subsystem or pathway that their identifiers have in BiGG, VMH, KEGG or MetaCyc, so a group may be only a fragment of its pathway.

1. Benzoylsuccinyl-CoA thiolase
   CoA + 4 H+ + O-Succinylbenzoyl-CoA ⇌ Succinyl-CoA + Benzoyl-CoA  (cytosol)

2. Succinyl:benzoate CoA transferase
   4 H+ + Succinyl-CoA + Benzoate ⇌ Succinate + Benzoyl-CoA  (cytosol)

3. Benzaldehyde dehydrogenase, EC 1.2.1.29
   H2O + NAD+ + Benzaldehyde → 2 H+ + NADH + Benzoate  (cytosol)
   Genes: WP_092916769.1

4. VNDH 2, EC 1.2.1.64
   H2O + NAD+ + 4-Hydroxybenzaldehyde → 4-Hydroxybenzoate + 2 H+ + NADH  (cytosol)
   Genes: WP_092916769.1

Subsystem: Aromatic Compound degradation